Organism: Rattus norvegicus (translated from human by orthology)

Regulation collected from pathway and interaction resources:
1. Binding partners, no direction known: A1L1I7 [HINT, HuRI, IntAct; PMID 33961781, 32296183]

Target: Trim44
Identifier: Q6QA27
Protein name: Tripartite motif-containing protein 44